Beta-ketoadipate pathway in Teichococcus oryzae

Class: Aromatic compound metabolism. Proteins placed by automatic annotation (unreviewed entries).

Sub-pathway: 5-oxo-4,5-dihydro-2-furylacetate from catechol
Step 3 of 3: muconolactone Delta-isomerase (EC 5.3.3.4). Genes: catC (F0Q34_14970, A0A5B2TDZ9), catC (F0Q34_08820, A0A5B2TGX9)
  (S)-muconolactone = (4,5-dihydro-5-oxofuran-2-yl)-acetate [RHEA:12348]
